Organism: Ananas comosus
Source: PineappleCyc enzyme list, placed on PMN pathways by enzyme name (computationally predicted pathway/genome database)

Reaction steps:
1. (3S)-2,3-epoxy-2,3-dihydrosqualene => β-amyrin (EC 5.4.99.39)
   no enzyme is linked to this step in the database
2. (3S)-2,3-epoxy-2,3-dihydrosqualene => cycloartenol (EC 5.4.99.8)
   enzyme: cycloartenol synthase, encoded by Aco017139, Aco029630, Aco029631

Genes (3): Aco017139, Aco029630, Aco029631

The pathway described above is: avenacin biosynthesis, initial reactions

Identifier: PWY-6115
Pathway class: Triterpenoid Biosynthesis
Linked pathways: cycloartenol -> phytosterol biosynthesis (plants); (3S)-2,3-epoxy-2,3-dihydrosqualene -> epoxysqualene biosynthesis
Evidence in the reference record: computational

Summary (from the reference record of this pathway):
avenacin is a antifungal saponins in which the aglycones are β-amyrin-derived pentacyclic triterpenoids esterified with either N-methylanthranilic acid or benzoic acid, and the sugar unit is a branched trisaccharide. They are found exclusively in Avena oat roots and have been implicated in the resistance of Avena seedlings to the fungal soil pathogen Gaeumannomyces graminis var. tritici, the causal agent of `take-all' disease of wheat and barley. The pentacyclic triterpenoid part of the avenacins, in common with the tetracyclic triterpenoid ring system of the phytosterols and their conjugates, is formed from mevalonic acid by way of isopentenyl diphosphate, farnesyl diphosphate and 2,3-oxidosqualene. The avenacin and phytosterol pathways then diverge with the cyclization of (3S)-2,3-epoxy-2,3-dihydrosqualene to form the β-amyrin needed for avenacin biosynthesis and the cycloartenol needed for phytosterol biosynthesis. The formation of avenacin from β-amyrin requires: (i) extensive oxyfunctionalization of the pentacyclic triterpenoid nucleus of b- amyrin, (ii) esterification of the partly or fully functionalized β-amyrin nucleus with either N-methylanthranilic acid, avenacin A-1 and B-1 or benzoic acid avenacin A-2 and B-2 [PMID 10872206].
